AGORA2 Bacteroides salanitronis DSM 18170: Starch and sucrose metabolism
Organism: Bacteroides salanitronis DSM 18170
11 reactions and 16 genes.

1. Amylomaltase (maltotriose) (AMALT1), EC 2.4.1.25
   Maltose + maltotriose → D-glucose + Maltotetraose  (cytosol)
   Genes: BACSA_RS01570 or BACSA_RS10305
   MetaNetX MNXR94163

2. beta-glucosidase (methyl-alpha-D-glucoside) (MADGBG), EC 3.2.1.21
   H2O + alpha-Methyl-D-glucoside ⇌ D-glucose + methanol  (cytosol)
   Genes: BACSA_RS09560 or BACSA_RS04515 or BACSA_RS10485 or BACSA_RS10480 or BACSA_RS04450 or BACSA_RS14620 or BACSA_RS09530
   MetaNetX MNXR94312

3. beta-glucosidase (MBDGBG), EC 3.2.1.21
   H2O + beta-Methylglucoside ⇌ D-glucose + methanol  (cytosol)
   Genes: BACSA_RS04450 or BACSA_RS14620 or BACSA_RS09530 or BACSA_RS09560 or BACSA_RS04515 or BACSA_RS10480 or BACSA_RS10485
   MetaNetX MNXR94313

4. Amylomaltase (maltotetraose) (AMALT2), EC 2.4.1.25
   Maltose + Maltotetraose → D-glucose + maltopentaose  (cytosol)
   Genes: BACSA_RS10305 or BACSA_RS01570
   MetaNetX MNXR94164

5. Amylomaltase (maltopentaose) (AMALT3), EC 2.4.1.25
   Maltose + maltopentaose → D-glucose + Maltohexaose  (cytosol)
   Genes: BACSA_RS01570 or BACSA_RS10305
   MetaNetX MNXR94165

6. Amylomaltase (maltohexaose) (AMALT4), EC 2.4.1.25
   Maltose + Maltohexaose → D-glucose + maltoheptaose  (cytosol)
   Genes: BACSA_RS01570 or BACSA_RS10305
   MetaNetX MNXR94166

7. 1,4-beta-D-Glucan glucohydrolase (BGLA), EC 3.2.1.21
   cellobiose + H2O → 2 D-glucose  (cytosol)
   Genes: BACSA_RS10480 or BACSA_RS10485 or BACSA_RS09560 or BACSA_RS04515 or BACSA_RS09530 or BACSA_RS14620 or BACSA_RS04450
   MetaNetX MNXR6106

8. beta-fructofuranosidase (FFSD), EC 3.2.1.26
   H2O + Sucrose 6-phosphate → D-Fructose + D-Glucose 6-phosphate  (cytosol)
   Genes: BACSA_RS14275
   MetaNetX MNXR82862

9. glycogen phosphorylase (GLCP)
   Glycogen + phosphate → D-Glucose 1-phosphate  (cytosol)
   Genes: BACSA_RS18360
   MetaNetX MNXR93939

10. Alpha-Glucosidase (MALT), EC 3.2.1.20
   H2O + Maltose → 2 D-glucose  (cytosol)
   Genes: (BACSA_RS04915 or BACSA_RS07925) or BACSA_RS09600
   KEGG R00028; MetaNetX MNXR101350

11. maltose O-acetyltransferase (MALTATr), EC 2.3.1.79
   Acetyl-CoA + Maltose ⇌ Acetyl-maltose + CoA  (cytosol)
   Genes: BACSA_RS03680 or BACSA_RS14720
   MetaNetX MNXR3392

Genes: BACSA_RS01570, BACSA_RS10305, BACSA_RS10480, BACSA_RS10485, BACSA_RS09560, BACSA_RS04515, BACSA_RS09530, BACSA_RS14620, BACSA_RS04450, BACSA_RS14275, BACSA_RS18360, BACSA_RS04915, BACSA_RS07925, BACSA_RS09600, BACSA_RS03680, BACSA_RS14720